Type II secretion/Type IV pili in Coxiella burnetii Dugway 5J108-111

Genome GCF_000017105.1 (Gammaproteobacteria); 12 of 27 orthologous groups present.

- FimT, Type IV pilus assembly protein FimT or FimU (COG4970): CBUD_RS08125 (WP_011997184.1, 186 aa)
- GspE, Type II secretion system/type IV pilus assembly ATPase GspE/PulE/PilB (COG2804): CBUD_RS09730 (WP_011997343.1, 517 aa)
- GspF, Type II secretion system/type IV pilus membrane platform protein GspF/PulF/PilC (COG1459): CBUD_RS09735 (WP_011997344.1, 351 aa)
- GspL, Type II secretion system/type IV pilus alignment protein GspL/PulL/PilM (COG4972): CBUD_RS00590 (WP_011996418.1, 264 aa)
- GspM, Type II secretion system/type IV pilus alignment protein GspM/PulM/PilN (COG3166): CBUD_RS00595 (WP_012569682.1, 159 aa)
- GspO, Type II secretion system/type IV prepilin peptidase GspO/PulO/PilD (COG1989): CBUD_RS09740 (WP_011997345.1, 286 aa)
- PilA, Type IV pilus major pilin PilA (COG4969): CBUD_RS09725 (WP_005769527.1, 140 aa)
- PilE, Type IV pilus minor pilin/pseudopilin PilE (COG4968): CBUD_RS08330 (WP_005771954.1, 136 aa)
- PilF, Type IV pilus assembly pilotin PilF, contains TPR repeats (COG3063): CBUD_RS00435 (WP_011996401.1, 115 aa)
- PilT, Type IV pilus retraction ATPase PilT/PilU (COG2805): CBUD_RS01785 (WP_005769572.1, 372 aa)
- PilV, Type IV pilus minor pilin/pseudopilin PilV (COG4967): CBUD_RS02655 (WP_011996611.1, 117 aa)
- PilW, Type IV pilus minor pilin/pseudopilin PilW (COG4966): CBUD_RS02650 (WP_011996610.1, 217 aa)
Not found in this genome: EpsS (COG6003), GspC (COG3031), GspD (COG1450), GspN (COG6001), GspO (COG2165), GspS (COG6002), ComE (COG4796), PulJ (COG4795), PilO (COG3167), FimV (COG3170), PilJ (COG6004), PilX (COG4726), PilY1 (COG3419), PilX2 (COG6006), PilY2 (COG6005)
